AMP biosynthesis via salvage pathway in Penicillium polonicum

Class: Purine metabolism. Proteins placed by automatic annotation (unreviewed entries).

Sub-pathway: AMP from adenine
Step 1 of 1: adenine phosphoribosyltransferase (EC 2.4.2.7). Genes: PENPOL_c012G02360 (A0A1V6ND28)
  AMP + diphosphate = 5-phospho-alpha-D-ribose 1-diphosphate + adenine [RHEA:16609]

Sub-pathway: AMP from adenosine
Step 1 of 1: adenosine kinase (EC 2.7.1.20). Genes: PENPOL_c001G10341 (A0A1V6P516)
  adenosine + ATP = AMP + ADP + H(+) [RHEA:20824]
